Pyridoxine 5'-phosphate biosynthesis in Acaryochloris marina MBIC11017

Class: Cofactor biosynthesis. Proteins placed by automatic annotation (unreviewed entries).

Sub-pathway: pyridoxine 5'-phosphate from D-erythrose 4-phosphate
Step 4 of 5: 4-hydroxythreonine-4-phosphate dehydrogenase (EC 1.1.1.262). Genes: pdxA (AM1_4554, B0BZ85)
  4-(phosphooxy)-L-threonine + NAD(+) = 3-amino-2-oxopropyl phosphate + CO2 + NADH [RHEA:32275]
